UDP-alpha-D-glucuronate biosynthesis in Hydrogenophaga crocea

Class: Nucleotide-sugar biosynthesis. Proteins placed by automatic annotation (unreviewed entries).

Sub-pathway: UDP-alpha-D-glucuronate from UDP-alpha-D-glucose
Step 1 of 1: UDP-glucose 6-dehydrogenase (EC 1.1.1.22). Genes: G9Q37_06915 (A0A6G8IFQ0)
  UDP-alpha-D-glucose + 2 NAD(+) + H2O = UDP-alpha-D-glucuronate + 2 NADH + 3 H(+) [RHEA:23596]
